MapMan bin: Phytohormone action > signalling peptides > CRP (cysteine-rich-peptide) category > RALF/RALFL-peptide activity > RALF-peptide receptor (CrRLK1L)
Species: Davidia involucrata
Database: MapMan bin assignment (PLAZA 5.0)
Identifier: 11.10.2.4.2
Parent bin: Phytohormone action > signalling peptides > CRP (cysteine-rich-peptide) category > RALF/RALFL-peptide activity

Genes assigned to this bin (19):
- Dinv38183
- Dinv25357
- Dinv34927
- Dinv34921
- Dinv16743
- Dinv15596
- Dinv20129
- Dinv33839
- Dinv33841
- Dinv04735
- Dinv35246
- Dinv34922
- Dinv15588
- Dinv33850
- Dinv08332
- Dinv31392
- Dinv00750
- Dinv30041
- Dinv16960
